One subsystem of EMBL GEMs Cohnella thermotolerans DSM 17683, a genome-scale metabolic model of Cohnella thermotolerans DSM 17683: 4 reactions and 2 genes.
The model file names no subsystems; reactions are grouped by the subsystem or pathway that their identifiers have in BiGG, VMH, KEGG or MetaCyc, so a group may be only a fragment of its pathway.

reaction | equation | compartment | EC | gene rule | PMID
3 4 dihydroxyphenylacetate 2 3 dioxygenase | O2 + 3-4-Dihydroxyphenylacetate → H+ + 2-Hydroxy-5-carboxymethylmuconate-Semialdehyde | cytosol | 1.13.11.15 | - | -
4 carboxy 2 hydroxymuconate 6 semialdehyde dehydrogenase | H2O + NAD+ + 2-Hydroxy-5-carboxymethylmuconate-Semialdehyde → 2 H+ + NADH + 5-Carboxymethyl-2-hydroxymuconate | cytosol | 1.2.1.60 | - | -
5 carboxymethyl 2 hydroxymuconate delta isomerase | 5-Carboxymethyl-2-hydroxymuconate → 5-Carboxy-2-oxohept-3-enedioate | cytosol | 5.3.3.10 | - | -
5 carboxy 2 oxohept 3 enedioate decarboxylation | H+ + 5-Carboxy-2-oxohept-3-enedioate → CO2 + 2-Hydroxyhepta-2-4-dienedioate | cytosol | - | WP_027091251.1 or WP_027091748.1 | -

Subsystem: 4 hydroxyphenylacetate catabolism